Organism: Kyrpidia tusciae DSM 2912. Proteins placed by automatic annotation (unreviewed entries).

Sub-pathway: phosphatidylglycerol from CDP-diacylglycerol
Step 1 of 2: CDP-diacylglycerol--glycerol-3-phosphate 1-phosphatidyltransferase (EC 2.7.8.5). Genes: Btus_1601 (D5WPQ2), Btus_3208 (D5WX35)
  a CDP-1,2-diacyl-sn-glycerol + sn-glycerol 3-phosphate = a 1,2-diacyl-sn-glycero-3-phospho-(1'-sn-glycero-3'-phosphate) + CMP + H(+) [RHEA:12593]

Pathway: phosphatidylglycerol biosynthesis (phospholipid metabolism) in Kyrpidia tusciae DSM 2912.
